A KEGG organism pathway
Organism: Bifidobacterium lemurum (Prokaryotes > Bacteria > Actinomycetota > Bifidobacterium)
Projected from a reference pathway through KEGG orthologs, so not all of it need apply to this organism.

Genes:
BL8807_05500: single-stranded DNA-binding protein [K03111]
BL8807_01180: single-stranded DNA-binding protein [K03111]
BL8807_04055: DNA replication/repair protein RecF [K03629]
recO (BL8807_00595): DNA repair protein RecO [K03584]
recR (BL8807_03085): recombination protein RecR [K06187]
recA (BL8807_11580): recombinase RecA [K03553]
ruvA (BL8807_09610): Holliday junction branch migration protein RuvA [K03550]
ruvB (BL8807_09605): Holliday junction branch migration DNA helicase RuvB [K03551; EC 5.6.2.4]
ruvC (BL8807_09615): crossover junction endodeoxyribonuclease RuvC [K01159; EC 3.1.21.10]
BL8807_05720: putative DNA binding domain-containing protein [K03655; EC 5.6.2.4]
BL8807_05925: ATP-dependent DNA helicase RecG [K03655; EC 5.6.2.4]
BL8807_03385: hypothetical protein [K03655; EC 5.6.2.4]
BL8807_04785: putative DNA binding domain-containing protein [K03655; EC 5.6.2.4]
dnaE (BL8807_00500): DNA polymerase III subunit alpha [K02337; EC 2.7.7.7]
dnaN (BL8807_04050): DNA polymerase III subunit beta [K02338; EC 2.7.7.7]
BL8807_03090: DNA polymerase III subunit gamma and tau [K02343; EC 2.7.7.7]
BL8807_08930: DNA polymerase III subunit delta [K02340; EC 2.7.7.7]
BL8807_02960: DNA polymerase III subunit delta' [K02341; EC 2.7.7.7]
BL8807_04245: 3'-5' exonuclease [K02342; EC 2.7.7.7]
BL8807_07525: primosomal protein N' [K04066; EC 5.6.2.4]

Name of this pathway: Homologous recombination - Bifidobacterium lemurum
KEGG pathway blem03440
Class: Genetic Information Processing > Replication and repair
